A KEGG organism pathway
Organism: Planococcus glaciei (Prokaryotes > Bacteria > Bacilli > Planococcus)
Genes are placed on KEGG's reference pathway by orthology. The organism may not use every step.

Genes
- secG (FK545_13790): preprotein translocase subunit SecG [K03075]
- yajC (FK545_15535): preprotein translocase subunit YajC [K03210]
- yidC (FK545_10100): membrane protein insertase YidC [K03217]
- ffs (FK545_07420): signal recognition particle sRNA large type [K01983]
- FK545_09300: ArsA family ATPase [K01551; EC 7.3.2.7, 7.3.-.-]
- tatA (FK545_08890): twin-arginine translocase TatA/TatE family subunit [K03116]
- tatA (FK545_08910): twin-arginine translocase TatA/TatE family subunit [K03116]
- tatA (FK545_08920): twin-arginine translocase TatA/TatE family subunit [K03116]
- tatA (FK545_09495): twin-arginine translocase TatA/TatE family subunit [K03116]
- tatA (FK545_18375): twin-arginine translocase TatA/TatE family subunit [K03116]
- tatC (FK545_08915): twin-arginine translocase subunit TatC [K03118]
- tatC (FK545_09500): twin-arginine translocase subunit TatC [K03118]
- lepB (FK545_04835): signal peptidase I [K03100; EC 3.4.21.89]

Name of this pathway: Protein export - Planococcus glaciei
KEGG pathway pgq03060
Class: Genetic Information Processing > Folding, sorting and degradation
